PUFA enrichment in oilseed in Eutrema salsugineum

Organism: Eutrema salsugineum. PlantSEED functional roles with their genes and reactions; genes were assigned by protein similarity to curated Arabidopsis enzymes.

Diacylglycerol cholinephosphotransferase (EC 2.7.8.2)
  genes: Thhalv10004378m, Thhalv10007875m
  CDPcholine + 1,2-Diacyl-sn-glycerol <=> CMP + H+ + Lecithin
Phosphatidylcholine:diacylglycerol cholinephosphotransferase (EC 2.7.8.-)
  genes: Thhalv10021241m, Thhalv10015624m
  (nothing) <=> (nothing)

Class: Lipids

MetaCyc pathways covered: diacylglycerol biosynthesis (PUFA enrichment in oilseed)